Metabolic network rhea_FUSNN of Fusobacterium nucleatum subsp. nucleatum (strain ATCC 25586 / DSM 15643 / BCRC 10681 / CIP 101130 / JCM 8532 / KCTC 2640 / LMG 13131 / VPI 4355): one group of reactions.

- L-erythro-3,5-diaminohexanoate dehydrogenase: NADH + H(+) + (5S)-5-amino-3-oxohexanoate + NH4(+) <=> NAD(+) + (3S,5S)-3,5-diaminohexanoate + H2O [generic compartment 1]. Genes: FN1867

Group: Oxidoreductases: acting on the CH-NH2 group of donors (EC 1.4)
